# Protein translocation > peroxisome > importomer translocation system > cargo-receptor system > component Pex7

Organism: Chenopodium quinoa
Source: MapMan bin assignment (MapMan store resource 546)

Genes assigned to this bin (3):
- aur62034161-ra
- aur62017603-ra
- aur62015144-ra

Identifier: 23.4.1.1.2
Parent bin: Protein translocation > peroxisome > importomer translocation system > cargo-receptor system
